# Protein biosynthesis > ribosome biogenesis > small ribosomal subunit (SSU) > SSU proteome > component RPS25

Organism: Elaeis guineensis
Source: MapMan bin assignment (PLAZA 5.0)

Genes assigned to this bin (4):
- p5.00_sc00012_p0064
- p5.00_sc00182_p0074
- p5.00_sc00586_p0001
- p5.00_sc01190_p0001

Identifier: 17.1.3.1.26
Parent bin: Protein biosynthesis > ribosome biogenesis > small ribosomal subunit (SSU) > SSU proteome
